A KEGG organism pathway
Organism: Methanobrevibacter smithii (Prokaryotes > Archaea > Methanobacteriota > Methanobrevibacter)
Projected from a reference pathway through KEGG orthologs, so not all of it need apply to this organism.

[Reactions]
* L-Tyrosine <=> 3-(4-Hydroxyphenyl)pyruvate. L-Tyrosine + 2-Oxoglutarate <=> 3-(4-Hydroxyphenyl)pyruvate + L-Glutamate (R00734, EC 2.6.1.1, 2.6.1.9). Catalysed by aspartate aminotransferase: Msm_0788, Msm_0610; histidinol-phosphate aminotransferase: Msm_0653.
* L-Tyrosine => Tyramine. L-Tyrosine <=> Tyramine + CO2 (R00736, EC 4.1.1.25). Catalysed by tyrosine decarboxylase / aspartate 1-decarboxylase: Msm_0987.

This pathway is Tyrosine metabolism - Methanobrevibacter smithii.
KEGG pathway msi00350
Class: Metabolism > Amino acid metabolism
